Phosphatidylglycerol biosynthesis in Eikenella halliae

Class: Phospholipid metabolism. Proteins placed by automatic annotation (unreviewed entries).

Sub-pathway: phosphatidylglycerol from CDP-diacylglycerol
Step 2 of 2: phosphatidylglycerophosphatase (EC 3.1.3.27). Genes: A7Q00_11795 (A0A1B6VT46)
  a 1,2-diacyl-sn-glycero-3-phospho-(1'-sn-glycero-3'-phosphate) + H2O = a 1,2-diacyl-sn-glycero-3-phospho-(1'-sn-glycerol) + phosphate [RHEA:33751]
